A KEGG organism pathway
Organism: Shinella sumterensis (Prokaryotes > Bacteria > Alphaproteobacteria > Shinella)
The steps and any description are KEGG's general ones. This genome's genes are matched to them by orthology.

Reactions:
  Geranylgeranyl diphosphate => Prephytoene diphosphate. 2 Geranylgeranyl diphosphate <=> Diphosphate + Prephytoene diphosphate (R02065, EC 2.5.1.32). Catalysed by 15-cis-phytoene synthase: Q9314_02060.
  Prephytoene diphosphate => 15-cis-Phytoene. Prephytoene diphosphate <=> Diphosphate + 15-cis-Phytoene (R04218, EC 2.5.1.32). Catalysed by 15-cis-phytoene synthase: Q9314_02060.
  Prephytoene diphosphate => 15-cis-Phytoene. Prephytoene diphosphate <=> all-trans-Phytoene + Diphosphate (R07270, EC 2.5.1.32). Catalysed by 15-cis-phytoene synthase: Q9314_02060.

Name of this pathway: Carotenoid biosynthesis - Shinella sumterensis
KEGG pathway ssum00906
Class: Metabolism > Metabolism of terpenoids and polyketides
